L-arginine biosynthesis in Spiribacter salilacus

Class: Amino-acid biosynthesis. Proteins placed by automatic annotation (unreviewed entries).

Sub-pathway: N(2)-acetyl-L-ornithine from L-glutamate
Step 1 of 4: amino-acid N-acetyltransferase (EC 2.3.1.1). Genes: argA (GH984_07025, A0A6N7QTJ6)
  L-glutamate + acetyl-CoA = N-acetyl-L-glutamate + CoA + H(+) [RHEA:24292]
Step 1 of 4: amino-acid N-acetyltransferase (EC 2.3.1.1); glutamate N-acetyltransferase (EC 2.3.1.35). Genes: argJ (GH984_08180, A0A6N7QRQ2)
  L-glutamate + acetyl-CoA = N-acetyl-L-glutamate + CoA + H(+) [RHEA:24292]
  N(2)-acetyl-L-ornithine + L-glutamate = N-acetyl-L-glutamate + L-ornithine [RHEA:15349]
Step 2 of 4: acetylglutamate kinase (EC 2.7.2.8). Genes: argB (GH984_05400, A0A6N7QUZ3)
  N-acetyl-L-glutamate + ATP = N-acetyl-L-glutamyl 5-phosphate + ADP [RHEA:14629]
Step 3 of 4: N-acetyl-gamma-glutamyl-phosphate reductase (EC 1.2.1.38). Genes: argC (GH984_09400, A0A6N7QU61)
  N-acetyl-L-glutamate 5-semialdehyde + phosphate + NADP(+) = N-acetyl-L-glutamyl 5-phosphate + NADPH + H(+) [RHEA:21588]
Step 4 of 4: acetylornithine transaminase (EC 2.6.1.11). Genes: argD (GH984_08410, A0A6N7QQP5)
  N(2)-acetyl-L-ornithine + 2-oxoglutarate = N-acetyl-L-glutamate 5-semialdehyde + L-glutamate [RHEA:18049]

Sub-pathway: carbamoyl phosphate from bicarbonate
Step 1 of 1: carbamoyl-phosphate synthase (glutamine-hydrolyzing) (EC 6.3.5.5). Genes: carA (GH984_02120, A0A6N7QLY8)
  hydrogencarbonate + L-glutamine + 2 ATP + H2O = carbamoyl phosphate + L-glutamate + 2 ADP + phosphate + 2 H(+) [RHEA:18633]
  L-glutamine + H2O = L-glutamate + NH4(+) [RHEA:15889]
Step 1 of 1: carbamoyl-phosphate synthase (glutamine-hydrolyzing) (EC 6.3.5.5); carbamoyl-phosphate synthase (ammonia) (EC 6.3.4.16). Genes: carB (GH984_02115, A0A6N7QLX9)
  hydrogencarbonate + L-glutamine + 2 ATP + H2O = carbamoyl phosphate + L-glutamate + 2 ADP + phosphate + 2 H(+) [RHEA:18633]
  hydrogencarbonate + NH4(+) + 2 ATP = carbamoyl phosphate + 2 ADP + phosphate + 2 H(+) [RHEA:18029]

Sub-pathway: L-arginine from L-ornithine and carbamoyl phosphate
Step 2 of 3: argininosuccinate synthase (EC 6.3.4.5). Genes: argG (GH984_03890, A0A6N7QRR3)
  L-citrulline + L-aspartate + ATP = 2-(N(omega)-L-arginino)succinate + AMP + diphosphate + H(+) [RHEA:10932]
Step 3 of 3: argininosuccinate lyase (EC 4.3.2.1). Genes: argH (GH984_06610, A0A6N7QPB5)
  2-(N(omega)-L-arginino)succinate = fumarate + L-arginine [RHEA:24020]
